Organism: Marinobacter persicus. Proteins placed by automatic annotation (unreviewed entries).

Sub-pathway: AMP from IMP
Step 1 of 2: adenylosuccinate synthase (EC 6.3.4.4). Genes: purA (SAMN05216429_101285, A0A1I3PQM2)
  IMP + L-aspartate + GTP = N(6)-(1,2-dicarboxyethyl)-AMP + GDP + phosphate + 2 H(+) [RHEA:15753]
Step 2 of 2: adenylosuccinate lyase (EC 4.3.2.2). Genes: SAMN05216429_10566 (A0A1I3TLE5)
  (2S)-2-[5-amino-1-(5-phospho-beta-D-ribosyl)imidazole-4-carboxamido]succinate = 5-amino-1-(5-phospho-beta-D-ribosyl)imidazole-4-carboxamide + fumarate [RHEA:23920]
  N(6)-(1,2-dicarboxyethyl)-AMP = fumarate + AMP [RHEA:16853]

Pathway: AMP biosynthesis via de novo pathway (purine metabolism) in Marinobacter persicus.
